Adenosylcobalamin biosynthesis in [Bacillus] enclensis

Class: Cofactor biosynthesis. Proteins placed by automatic annotation (unreviewed entries).

Sub-pathway: adenosylcobalamin from cob(II)yrinate a,c-diamide
Step 2 of 7: corrinoid adenosyltransferase (EC 2.5.1.17). Genes: GA0061094_0004 (A0A0V8HQ62)
  2 cob(II)alamin + reduced [electron-transfer flavoprotein] + 2 ATP = 2 adenosylcob(III)alamin + 2 triphosphate + oxidized [electron-transfer flavoprotein] + 3 H(+) [RHEA:28671]
  2 cob(II)yrinate a,c diamide + reduced [electron-transfer flavoprotein] + 2 ATP = 2 adenosylcob(III)yrinate a,c-diamide + 2 triphosphate + oxidized [electron-transfer flavoprotein] + 3 H(+) [RHEA:11528]
